Amino Acid Metabolism in Desulfotomaculum reducens MI 1
Subsystem of EMBL GEMs Desulfotomaculum reducens MI 1, a genome-scale metabolic model of Desulfotomaculum reducens MI 1. It holds 10 reactions and 8 genes.
The model file names no subsystems; reactions are grouped by the subsystem or pathway that their identifiers have in BiGG, VMH, KEGG or MetaCyc, so a group may be only a fragment of its pathway.

1. L-alanine dehydrogenase, EC 1.4.1.1
   L-Alanine + H2O + Nicotinamide adenine dinucleotide → H+ + Nicotinamide adenine dinucleotide - reduced + Ammonium + Pyruvate  (cytosol)
   Genes: WP_011879163.1

2. Citramalate synthase
   Acetyl-CoA + H2O + Pyruvate → Coenzyme A + H+ + Citramalate  (cytosol)
   Genes: WP_011876676.1

3. Citramalate dehydratase
   Citramalate ⇌ H2O + Citraconate  (cytosol)

4. 3-methylmalate hydratase, EC 4.2.1.35
   H2O + Citraconate ⇌ D-erythro-3-Methylmalate  (cytosol)

5. 3-methylmalate dehydrogenase, EC 1.1.1
   Nicotinamide adenine dinucleotide + D-erythro-3-Methylmalate → H+ + Nicotinamide adenine dinucleotide - reduced + 2-methyl-3-oxosuccinate  (cytosol)
   Genes: WP_011876675.1

6. 2-methyl-3-oxosuccinate decarboxylation, EC 4.1.1.3
   H+ + 2-methyl-3-oxosuccinate → 2-Oxobutanoate + CO2  (cytosol)
   Genes: none (spontaneous)

7. Phenylacetate-CoA ligase (hydroxyphenylacetate), EC 6.2.1.-
   ATP + Coenzyme A + 4-Hydroxyphenylacetate → AMP + Diphosphate + 4 Hydroxyphenylacetyl CoA C29H42N7O18P3S  (cytosol)
   Genes: WP_011879181.1 or WP_011879480.1

8. Phenylacetate-CoA ligase (indoleacetate)
   ATP + Coenzyme A + Indole 3 acetate → AMP + Diphosphate + S-2-(indol-3-yl)acetyl-CoA  (cytosol)
   Genes: WP_011879181.1 or WP_011879480.1

9. Pyridoxal-5-phosphate synthase
   Glyceraldehyde 3-phosphate + L-Glutamine + Alpha-D-Ribose 5-phosphate → L-Glutamate + H+ + 3 H2O + Phosphate + Pyridoxal 5'-phosphate  (cytosol)
   Genes: WP_011876407.1 and WP_011876994.1

10. Ornithine transacetylase, EC 2.3.1.35
   N2-Acetyl-L-ornithine + L-Glutamate ⇌ N-Acetyl-L-glutamate + Ornithine  (cytosol)
   Genes: WP_011876659.1

Genes: WP_011876675.1, WP_011879163.1, WP_011876676.1, WP_011876659.1, WP_011879181.1, WP_011879480.1, WP_011876407.1, WP_011876994.1